A KEGG organism pathway
Organism: Clostridium cadaveris (Prokaryotes > Bacteria > Clostridia > Clostridium)
Projected from a reference pathway through KEGG orthologs, so not all of it need apply to this organism.

Reactions
* Acetyl-CoA => Acetoacetyl-CoA. 2 Acetyl-CoA <=> CoA + Acetoacetyl-CoA (R00238, EC 2.3.1.9). Catalysed by acetyl-CoA C-acetyltransferase: KQH81_13395.
* (R)-3-Hydroxybutanoyl-CoA => Crotonoyl-CoA. (R)-3-Hydroxybutanoyl-CoA <=> Crotonoyl-CoA + H2O (R03027, EC 4.2.1.55). Catalysed by 3-hydroxybutyryl-CoA dehydratase: KQH81_02190, KQH81_12630.
* Hydrogen peroxide => Oxygen. 2 Hydrogen peroxide <=> Oxygen + 2 H2O (R00009, EC 1.11.1.6). Catalysed by catalase: KQH81_16580.
* Glycine => L-Serine. 5,10-Methylenetetrahydrofolate + Glycine + H2O <=> Tetrahydrofolate + L-Serine (R00945, EC 2.1.2.1). Catalysed by glycine hydroxymethyltransferase: KQH81_07195.
* Glycine => Ammonia. Glycine + Tetrahydrofolate + NAD+ <=> 5,10-Methylenetetrahydrofolate + Ammonia + CO2 + NADH + H+ (R01221, EC 1.4.1.27). Catalysed by glycine cleavage system P protein (glycine dehydrogenase) subunit 1: gcvPA (KQH81_05365); glycine cleavage system P protein (glycine dehydrogenase) subunit 2: gcvPB (KQH81_05360).
* L-Glutamate => L-threo-3-Methylaspartate. L-threo-3-Methylaspartate <=> L-Glutamate (R00262, EC 5.4.99.1). Catalysed by methylaspartate mutase sigma subunit: KQH81_15295; methylaspartate mutase epsilon subunit: KQH81_15285.
* L-threo-3-Methylaspartate => Mesaconate. L-threo-3-Methylaspartate <=> Mesaconate + Ammonia (R03696, EC 4.3.1.2). Catalysed by methylaspartate ammonia-lyase: KQH81_15280.
* Oxalate => Formate. Oxalate <=> Formate + CO2 (R00522, EC 4.1.1.2). Catalysed by oxalate decarboxylase: KQH81_10080.
* L-Glutamate => L-Glutamine. ATP + L-Glutamate + Ammonia <=> ADP + Orthophosphate + L-Glutamine (R00253, EC 6.3.1.2). Catalysed by glutamine synthetase: KQH81_16455.
* 4-Hydroxy-2-oxoglutarate <=> Pyruvate + Glyoxylate (R00470, EC 4.1.3.42). Catalysed by 2-dehydro-3-deoxyphosphogluconate aldolase / (4S)-4-hydroxy-2-oxoglutarate aldolase: eda (KQH81_05315).

Name of this pathway: Glyoxylate and dicarboxylate metabolism - Clostridium cadaveris
KEGG pathway ccaa00630
Class: Metabolism > Carbohydrate metabolism
